Galactose metabolism - Akkermansia massiliensis
KEGG pathway amak00052
Organism: Akkermansia massiliensis (Prokaryotes > Bacteria > Verrucomicrobiota > Akkermansia)
Derived from the reference map by orthology, which does not show that the pathway is active here.
Class: Metabolism > Carbohydrate metabolism

Galactose degradation, Leloir pathway, galactose => alpha-D-glucose-1P (module M00632, partly present)
Step 1: D-Galactose <=> alpha-D-Galactose (R10619, EC 5.1.3.3). Catalysed by aldose 1-epimerase: J5W79_07645.
Step 2: alpha-D-Galactose => alpha-D-Galactose 1-phosphate. ATP + alpha-D-Galactose <=> ADP + alpha-D-Galactose 1-phosphate (R01092, EC 2.7.1.6). Catalysed by galactokinase: galK (J5W79_04990).
Step 3: alpha-D-Galactose 1-phosphate + UDP-glucose <=> UDP-alpha-D-galactose + D-Glucose 1-phosphate. Reaction R00955. No gene is listed for this step.
Step 4: UDP-alpha-D-galactose <=> UDP-glucose. UDP-glucose <=> UDP-alpha-D-galactose (R00291, EC 5.1.3.2). Catalysed by UDP-glucose 4-epimerase: J5W79_00150, galE (J5W79_04150).

Further reactions
D-Tagatose 6-phosphate <=> D-Tagatose 1,6-bisphosphate. D-Tagatose 6-phosphate + ATP <=> D-Tagatose 1,6-bisphosphate + ADP (R03236, EC 2.7.1.11). Catalysed by 6-phosphofructokinase 1: J5W79_01375; ATP-dependent phosphofructokinase / diphosphate-dependent phosphofructokinase: J5W79_08570, J5W79_09760.
D-Tagatose 6-phosphate <=> D-Tagatose 1,6-bisphosphate. CTP + D-Tagatose 6-phosphate <=> CDP + D-Tagatose 1,6-bisphosphate (R03237, EC 2.7.1.11). Catalysed by 6-phosphofructokinase 1: J5W79_01375.
D-Tagatose 6-phosphate <=> D-Tagatose 1,6-bisphosphate. UTP + D-Tagatose 6-phosphate <=> UDP + D-Tagatose 1,6-bisphosphate (R03238, EC 2.7.1.11). Catalysed by 6-phosphofructokinase 1: J5W79_01375.
D-Tagatose 6-phosphate <=> D-Tagatose 1,6-bisphosphate. ITP + D-Tagatose 6-phosphate <=> IDP + D-Tagatose 1,6-bisphosphate (R03239, EC 2.7.1.11). Catalysed by 6-phosphofructokinase 1: J5W79_01375.
Lactose => alpha-D-Glucose + D-Galactose. Lactose + H2O <=> alpha-D-Glucose + D-Galactose (R01678, EC 3.2.1.23). Catalysed by beta-galactosidase: J5W79_01875, J5W79_05855, J5W79_07580, J5W79_09705, J5W79_09710.
alpha-D-Glucose <=> alpha-D-Glucose 6-phosphate. ATP + alpha-D-Glucose <=> ADP + alpha-D-Glucose 6-phosphate (R01786, EC 2.7.1.2). Catalysed by glucokinase: J5W79_00725, J5W79_04335.
Galactan => D-Galactose. Galactan + H2O <=> D-Galactose + Galactan (R01105, EC 3.2.1.23). Catalysed by beta-galactosidase: J5W79_01875, J5W79_05855, J5W79_07580, J5W79_09705, J5W79_09710; beta-galactosidase: J5W79_06195, J5W79_09855, J5W79_09860.
alpha-D-Galactosyl-(1->3)-1D-myo-inositol <=> D-Galactose + myo-Inositol. alpha-D-Galactosyl-(1->3)-1D-myo-inositol + H2O <=> myo-Inositol + D-Galactose (R01194, EC 3.2.1.22). Catalysed by alpha-galactosidase: J5W79_03940, J5W79_05640, J5W79_05805.
Raffinose => Sucrose. Raffinose + H2O <=> D-Galactose + Sucrose (R01103, EC 3.2.1.22). Catalysed by alpha-galactosidase: J5W79_03940, J5W79_05640, J5W79_05805.
Sucrose => D-Glucose + D-Fructose. Sucrose + H2O <=> D-Fructose + D-Glucose (R00801, EC 3.2.1.20). Catalysed by alpha-glucosidase: J5W79_08050, J5W79_11610.
Melibiose => D-Galactose + D-Glucose. Melibiose + H2O <=> D-Galactose + D-Glucose (R01101, EC 3.2.1.22). Catalysed by alpha-galactosidase: J5W79_03940, J5W79_05640, J5W79_05805.
Stachyose => D-Galactose + Raffinose. Stachyose + H2O <=> Raffinose + D-Galactose (R03634, EC 3.2.1.22). Catalysed by alpha-galactosidase: J5W79_03940, J5W79_05640, J5W79_05805.
D-Gal alpha 1->6D-Gal alpha 1->6D-Glucose => Melibiose + D-Galactose. D-Gal alpha 1->6D-Gal alpha 1->6D-Glucose + H2O <=> D-Galactose + Melibiose (R05549, EC 3.2.1.22). Catalysed by alpha-galactosidase: J5W79_03940, J5W79_05640, J5W79_05805.
D-Glucose 1-phosphate <=> UDP-glucose. UTP + D-Glucose 1-phosphate <=> Diphosphate + UDP-glucose (R00289, EC 2.7.7.9). Catalysed by UTP--glucose-1-phosphate uridylyltransferase: J5W79_10265.
D-Glucose 1-phosphate <=> alpha-D-Glucose 6-phosphate (R00959, EC 5.4.2.2). Catalysed by phosphoglucomutase: J5W79_01075.
3-beta-D-Galactosyl-sn-glycerol <=> Glycerol + D-Galactose. 3-beta-D-Galactosyl-sn-glycerol + H2O <=> D-Galactose + Glycerol (R01104, EC 3.2.1.22). Catalysed by alpha-galactosidase: J5W79_03940, J5W79_05640, J5W79_05805.
Epimelibiose <=> D-Mannose + D-Galactose. Epimelibiose + H2O <=> D-Mannose + D-Galactose (R01329, EC 3.2.1.22). Catalysed by alpha-galactosidase: J5W79_03940, J5W79_05640, J5W79_05805.
Melibiitol <=> D-Sorbitol + D-Galactose. Melibiitol + H2O <=> D-Sorbitol + D-Galactose (R02926, EC 3.2.1.22). Catalysed by alpha-galactosidase: J5W79_03940, J5W79_05640, J5W79_05805.
